Hydrogen sulfide biosynthesis in Rubricoccus marinus

Class: Sulfur metabolism. Proteins placed by automatic annotation (unreviewed entries).

Sub-pathway: sulfite from sulfate
Step 1 of 3: sulfate adenylyltransferase (EC 2.7.7.4); adenylyl-sulfate kinase (EC 2.7.1.25). Genes: cysC (BSZ36_02505, A0A259U3M6)
  sulfate + ATP + H(+) = adenosine 5'-phosphosulfate + diphosphate [RHEA:18133]
  adenosine 5'-phosphosulfate + ATP = 3'-phosphoadenylyl sulfate + ADP + H(+) [RHEA:24152]
